# Two-component system - Staphylococcus devriesei
KEGG pathway sdev02020
Organism: Staphylococcus devriesei (Prokaryotes > Bacteria > Bacilli > Staphylococcus)
Projected from a reference pathway through KEGG orthologs, so not all of it need apply to this organism.
Class: Environmental Information Processing > Signal transduction

Interactions and regulation (reference wiring, genes placed by orthology)
- Key: -> activation, -| inhibition, => induced expression, =| repressed expression, --- binding, -+- dissociation, ..> indirect effect, -/- lost interaction, ... state change.
- Orthophosphate is linked to Q2T90_01615 [phoR] (relation type not given)
- Q2T90_01615 [phoR] -> Q2T90_01620 [phoB1] (phosphorylation)
- Q2T90_01620 [phoB1] => Q2T90_05550 [ALP]
- Q2T90_02545 [vraS] -> Q2T90_02540 [vraR] (phosphorylation)
- Oxygen is linked to Q2T90_00715 [resE] (relation type not given)
- Q2T90_00715 [resE] -> Q2T90_00720 [resD] (phosphorylation)
- Q2T90_00720 [resD] => Q2T90_10760 [COX15]
- walK -> yycF (phosphorylation)
- Oxygen is linked to nreB (relation type not given)
- nreB -> nreC (phosphorylation)
- nreC => Q2T90_04530 [narT]; nreA; nreB; nreC; Q2T90_04565 [narG]; narH; narJ; narI
- Bacitracin is linked to the complex of Q2T90_05525 [braE] + Q2T90_05530 [braD] (relation type not given)
- Colistin sulfate/Polymyxin B is linked to the complex of Q2T90_08575 [vraF] + Q2T90_08580 [vraG] (relation type not given)
- Q2T90_00405 [arlS] -> Q2T90_00410 [arlR] (phosphorylation)
- Q2T90_04755 [lytS] -> Q2T90_04760 [lytT] (phosphorylation)
- Q2T90_04760 [lytT] => lrgA; lrgB
- Q2T90_02925 [agrD] is linked to Q2T90_02930 [agrC] via AIP-1/AIP-2/AIP-3
- Q2T90_02930 [agrC] -> Q2T90_02935 [agrA] (phosphorylation)
- Q2T90_05525 [braE] -> Q2T90_05535 [braS]
- Q2T90_05535 [braS] -> Q2T90_05540 [braR] (phosphorylation)
- Q2T90_05540 [braR] => Q2T90_05530 [braD]; Q2T90_05525 [braE]; Q2T90_07055 [bceA]; Q2T90_07050 [bceB]
- Q2T90_08580 [vraG] -> Q2T90_08570 [graS]
- Q2T90_08570 [graS] -> graR (phosphorylation)
- graR => mprF; Q2T90_08575 [vraF]; Q2T90_08580 [vraG]; dltA; dltB; dltC; dltD

Genes
- Q2T90_01615: ATP-binding protein [K07636; EC 2.7.13.3]
- Q2T90_01620: response regulator transcription factor [K07658]
- Q2T90_05550: alkaline phosphatase [K01077; EC 3.1.3.1]
- Q2T90_00285: PstS family phosphate ABC transporter substrate-binding protein [K02040]
- Q2T90_01800: trypsin-like peptidase domain-containing protein [K04771; EC 3.4.21.107]
- Q2T90_00715: ATP-binding protein [K07651; EC 2.7.13.3]
- Q2T90_00720: response regulator transcription factor [K07775]
- Q2T90_10760: heme A synthase [K02259; EC 1.17.99.9]
- walK (Q2T90_06895): cell wall metabolism sensor histidine kinase WalK [K07652; EC 2.7.13.3]
- yycF (Q2T90_06900): response regulator YycF [K07668]
- dnaA (Q2T90_06990): chromosomal replication initiator protein DnaA [K02313]
- Q2T90_07055: ABC transporter ATP-binding protein [K11631]
- Q2T90_07050: ABC transporter permease [K11632]
- Q2T90_05525: ABC transporter permease [K19084]
- Q2T90_05530: ABC transporter ATP-binding protein [K19083]
- Q2T90_05535: sensor histidine kinase [K19081; EC 2.7.13.3]
- Q2T90_05540: response regulator transcription factor [K19082]
- Q2T90_08580: FtsX-like permease family protein [K19080]
- Q2T90_08575: ABC transporter ATP-binding protein [K19079]
- Q2T90_08570: sensor histidine kinase [K19077; EC 2.7.13.3]
- graR (Q2T90_08565): response regulator transcription factor GraR/ApsR [K19078]
- dltA (Q2T90_09920): D-alanine--poly(phosphoribitol) ligase subunit DltA [K03367; EC 6.1.1.13]
- dltB (Q2T90_09925): D-alanyl-lipoteichoic acid biosynthesis protein DltB [K03739]
- dltC (Q2T90_09930): D-alanine--poly(phosphoribitol) ligase subunit 2 [K14188; EC 6.1.1.13]
- dltD (Q2T90_09935): D-alanyl-lipoteichoic acid biosynthesis protein DltD [K03740]
- mprF (Q2T90_00165): bifunctional lysylphosphatidylglycerol flippase/synthetase MprF [K14205; EC 2.3.2.3]
- Q2T90_06715: M15 family metallopeptidase [K07260; EC 3.4.17.14]
- Q2T90_00405: HAMP domain-containing histidine kinase [K18940; EC 2.7.13.3]
- Q2T90_00410: response regulator transcription factor [K18941]
- kapB (Q2T90_10025): sporulation phosphorelay system protein KapB [K06347]
- Q2T90_01660: malic enzyme-like NAD(P)-binding protein [K00027; EC 1.1.1.38]
- Q2T90_04755: sensor histidine kinase [K07704; EC 2.7.13.3]
- Q2T90_04760: response regulator transcription factor LytR [K07705]
- lrgA (Q2T90_04765): antiholin-like murein hydrolase modulator LrgA [K05338]
- lrgB (Q2T90_04770): antiholin-like protein LrgB [K05339]
- Q2T90_02920: accessory gene regulator AgrB [K07813]
- Q2T90_02925: cyclic lactone autoinducer peptide [K07800]
- Q2T90_02930: GHKL domain-containing protein [K07706; EC 2.7.13.3]
- Q2T90_02935: LytTR family DNA-binding domain-containing protein [K07707]
- Q2T90_04565: nitrate reductase subunit alpha [K00370; EC 1.7.5.1, 1.7.99.-]
- narH (Q2T90_04560): nitrate reductase subunit beta [K00371; EC 1.7.5.1, 1.7.99.-]
- narI (Q2T90_04550): respiratory nitrate reductase subunit gamma [K00374; EC 1.7.5.1, 1.7.99.-]
- narJ (Q2T90_04555): nitrate reductase molybdenum cofactor assembly chaperone [K00373]
- Q2T90_11665: response regulator transcription factor [K07693]
- Q2T90_02545: sensor histidine kinase [K07681; EC 2.7.13.3]
- Q2T90_02540: response regulator transcription factor [K07694]
- nreB (Q2T90_04540): nitrate respiration regulation sensor histidine kinase NreB [K07683; EC 2.7.13.3]
- nreC (Q2T90_04535): nitrate respiration regulation response regulator NreC [K07696]
- nreA (Q2T90_04545): nitrate respiration regulation accessory nitrate sensor NreA [K10851]
- Q2T90_04530: nitrate/nitrite transporter [K10850]
- glnA (Q2T90_11610): type I glutamate--ammonia ligase [K01915; EC 6.3.1.2]
- Q2T90_08160: thiolase family protein [K00626; EC 2.3.1.9]
- Q2T90_05175: thiolase family protein [K00626; EC 2.3.1.9]
- Q2T90_10615: cytochrome ubiquinol oxidase subunit I [K00425; EC 7.1.1.7]
- Q2T90_10620: cytochrome d ubiquinol oxidase subunit II [K00426; EC 7.1.1.7]
- Q2T90_02525: low molecular weight protein-tyrosine-phosphatase [K25307; EC 3.1.3.48]
- wecB (Q2T90_03280): UDP-N-acetylglucosamine 2-epimerase (non-hydrolyzing) [K01791; EC 5.1.3.14]
